DNA damage response > interstrand crosslink (ICL) repair
Brassica rapa, MapMan bin assignment (PLAZA 5.0)

Identifier: 14.8
Parent bin: DNA damage response
Child terms with annotated genes: DNA damage response > interstrand crosslink (ICL) repair > repair factor (SNM) (1); DNA damage response > interstrand crosslink (ICL) repair > dsDNA helicase (FANCJ) (2)

DNA damage response > interstrand crosslink (ICL) repair > repair factor (SNM) (1):
- BraA06t27101Z

DNA damage response > interstrand crosslink (ICL) repair > dsDNA helicase (FANCJ) (2):
BraA06t24777Z, BraA09t36916Z
